Tetrahydrofolate interconversion in Cladophialophora bantiana CBS 173.52

Class: One-carbon metabolism. Proteins placed by automatic annotation (unreviewed entries).

Member: glycine hydroxymethyltransferase (EC 2.1.2.1). Genes: Z519_00163 (A0A0D2GJG2), Z519_09631 (A0A0D2HFF3)
  (6R)-5,10-methylene-5,6,7,8-tetrahydrofolate + glycine + H2O = (6S)-5,6,7,8-tetrahydrofolate + L-serine [RHEA:15481]
Member: formate--tetrahydrofolate ligase (EC 6.3.4.3). Genes: Z519_10522 (A0A0D2FR45)
  (6S)-5,6,7,8-tetrahydrofolate + formate + ATP = (6R)-10-formyltetrahydrofolate + ADP + phosphate [RHEA:20221]
Other members. Genes: Z519_04332 (A0A0D2GAY3), Z519_00925 (A0A0D2GLJ2)
